SNARE interactions in vesicular transport - Mandrillus leucophaeus (drill)
KEGG pathway mleu04130
Organism: Mandrillus leucophaeus (drill) (Eukaryotes > Animals > Mammals > Primates)
Derived from the reference map by orthology, which does not show that the pathway is active here.
Class: Genetic Information Processing > Folding, sorting and degradation

[Interactions and regulation (reference wiring, genes placed by orthology)]
- VAMP1/VAMP2 activates the complex of SNAP23 + STX1A group (STX1A, STX3, STX2, STX1B, STX4).
- VAMP4 activates the complex of SNAP23 + STX1A group.
- VAMP4 activates the complex of STX16 + STX6 + VTI1A/VTI1B.
- YKT6/105536955 [YKT6] activates the complex of VTI1A/VTI1B + STX8 + STX7.
- BET1L/BET1 activates the complex of SEC22B + GOSR2 + STX5.
- SEC22B activates the complex of BNIP1 + USE1 + STX18.

[Genes]
- STX1A (105536856): syntaxin 1A [K04560]
- STX3 (105530735): syntaxin-3 isoform X1 [K08486]
- STX2 (105541084): syntaxin-2 [K08486]
- STX1B (105541497): syntaxin-1B [K08486]
- STX19 (105537608): syntaxin 11 [K08487]
- STX11 (105551757): syntaxin 11 [K08487]
- STX7 (105535105): syntaxin-7 isoform X1 [K08488]
- STX16 (105548336): syntaxin 16 [K08489]
- STX5 (105549059): syntaxin 5 [K08490]
- STX17 (105528467): syntaxin 17 [K08491]
- STX18 (105545051): syntaxin 18 [K08492]
- VTI1A (105530147): vesicle transport through interaction with t-SNAREs 1 [K08493]
- VTI1B (105549615): vesicle transport through interaction with t-SNAREs 1 [K08493]
- GOSR1 (105547021): Golgi SNAP receptor complex member 1 [K08495]
- GOSR2 (105555134): Golgi SNAP receptor complex member 2 [K08496]
- BNIP1 (105544966): protein transport protein SEC20 [K08497]
- STX6 (105555607): syntaxin 6 [K08498]
- STX8 (105534432): syntaxin 8 [K08501]
- BET1L (105530800): blocked early in transport 1 [K08504]
- BET1 (105535558): blocked early in transport 1 [K08504]
- USE1 (105546687): unconventional SNARE in the endoplasmic reticulum protein 1 [K08507]
- SNAP23 (105546138): synaptosomal-associated protein 23 isoform X1 [K08508]
- SNAP29 (105544754): synaptosomal-associated protein 29 [K08509]
- VAMP1 (105541782): vesicle-associated membrane protein 1 [K08510]
- VAMP8 (105528852): vesicle-associated membrane protein 8 [K08512]
- VAMP4 (105554135): vesicle-associated membrane protein 4 [K08513]
- VAMP5 (105528853): vesicle-associated membrane protein 5 [K08514]
- 105554673: vesicle-associated membrane protein 7-like [K08515]
- 105536955: synaptobrevin homolog YKT6 [K08516]
- YKT6 (105541967): synaptobrevin homolog YKT6 [K08516]
- SEC22B (105533883): vesicle transport protein SEC22 [K08517]
- STX4 (105541461): syntaxin-4 isoform X1 [K13502]
- VAMP2 (105549850): vesicle-associated membrane protein 2 [K13504]
